Photosynthesis > photophosphorylation > photosystem II > photosynthetic acclimation > thylakoid grana stacking
Oryza sativa Japonica Group, MapMan bin assignment (MapMan store resource 541)

Identifier: 1.1.1.5.4
Parent bin: Photosynthesis > photophosphorylation > photosystem II > photosynthetic acclimation
Child terms with annotated genes: Photosynthesis > photophosphorylation > photosystem II > photosynthetic acclimation > thylakoid grana stacking > regulatory factor (RIQ) (3); Photosynthesis > photophosphorylation > photosystem II > photosynthetic acclimation > thylakoid grana stacking > regulatory factor (CURT) (9)

Photosynthesis > photophosphorylation > photosystem II > photosynthetic acclimation > thylakoid grana stacking > regulatory factor (RIQ) (3):
- LOC107276801 (uncharacterized LOC107276801)
- LOC4327654 (uncharacterized LOC4327654)
- LOC4352606 (uncharacterized LOC4352606)

Photosynthesis > photophosphorylation > photosystem II > photosynthetic acclimation > thylakoid grana stacking > regulatory factor (CURT) (9):
- LOC4327018 (protein CURVATURE THYLAKOID 1C, chloroplastic)
- LOC4330625 (protein CURVATURE THYLAKOID 1A, chloroplastic)
- LOC4330797 (protein CURVATURE THYLAKOID 1D, chloroplastic)
- LOC4340498 (protein CURVATURE THYLAKOID 1A, chloroplastic)
- LOC4340704 (protein CURVATURE THYLAKOID 1A, chloroplastic)
- LOC4343189 (protein CURVATURE THYLAKOID 1B, chloroplastic)
- LOC4345635 (protein CURVATURE THYLAKOID 1A, chloroplastic)
- LOC4347312 (protein CURVATURE THYLAKOID 1D, chloroplastic)
- LOC4349239 (protein CURVATURE THYLAKOID 1B, chloroplastic)
